Organism: Oryza glaberrima
Source: PlantRegMap (part 2 of 13)

Genes with the motif in their promoter, continued:
ORGLA09G0184000, ORGLA03G0268000, ORGLA04G0041300, ORGLA08G0004400, ORGLA05G0046100, ORGLA03G0026900, ORGLA12G0079300, ORGLA04G0241000, ORGLA08G0093500, ORGLA11G0082300, EPlOGLG00000034838, ORGLA01G0163200, ORGLA03G0360600, ORGLA03G0408300, EPlOGLG00000022770, ORGLA05G0127800, ORGLA02G0161500, ORGLA07G0263000, ORGLA04G0123800, EPlOGLG00000038970, ORGLA03G0115100, ORGLA05G0195100, ORGLA01G0186700, ORGLA09G0001900, ORGLA01G0247500,
ORGLA07G0218700, EPlOGLG00000001216, ORGLA07G0137000, EPlOGLG00000031574, ORGLA02G0046500, ORGLA02G0168300, ORGLA05G0111100, ORGLA08G0141900, ORGLA05G0129700, ORGLA01G0288900, ORGLA02G0294900, ORGLA09G0086700, ORGLA03G0326900, EPlOGLG00000023802, ORGLA02G0259500, ORGLA06G0292600, ORGLA04G0260000, ORGLA01G0204300, ORGLA02G0333900, ORGLA08G0048700, ORGLA06G0064400, ORGLA07G0050400, ORGLA05G0171400, ORGLA02G0165000, ORGLA03G0378500,
EPlOGLG00000003807, ORGLA09G0015700, EPlOGLG00000011944, ORGLA02G0224900, ORGLA11G0047300, EPlOGLG00000003149, ORGLA02G0218900, ORGLA05G0211200, ORGLA05G0056300, ORGLA12G0092200, ORGLA01G0043500, ORGLA06G0289300, EPlOGLG00000034903, ORGLA05G0112400, EPlOGLG00000038870, ORGLA01G0357800, ORGLA11G0209900, ORGLA04G0115300, ORGLA01G0366800, ORGLA06G0110100, ORGLA02G0155200, ORGLA02G0205000, ORGLA05G0187400, EPlOGLG00000025322, ORGLA02G0271400,
ORGLA07G0043500, ORGLA03G0305900, ORGLA01G0038000, ORGLA05G0235700, EPlOGLG00000029786, ORGLA01G0233200, ORGLA02G0118900, ORGLA06G0289600, ORGLA12G0108400, ORGLA04G0208700, ORGLA01G0317600, EPlOGLG00000006863, EPlOGLG00000001953, ORGLA01G0359700, ORGLA01G0383200, ORGLA08G0109100, ORGLA12G0164300, ORGLA12G0081300, ORGLA05G0144300, ORGLA05G0108800, ORGLA04G0207100, ORGLA01G0067000, ORGLA03G0088500, EPlOGLG00000021002, ORGLA01G0278800,
ORGLA06G0132900, EPlOGLG00000004006, ORGLA04G0123900, EPlOGLG00000018740, ORGLA04G0155400, ORGLA06G0276000, ORGLA04G0132400, EPlOGLG00000033422, ORGLA09G0016900, ORGLA05G0138000, EPlOGLG00000037638, EPlOGLG00000005890, ORGLA05G0231700, EPlOGLG00000020287, ORGLA12G0002600, ORGLA08G0144300, EPlOGLG00000040601, ORGLA11G0091800, ORGLA03G0030000, ORGLA05G0088900, ORGLA08G0113800, ORGLA02G0238200, EPlOGLG00000024435, ORGLA01G0367000, ORGLA02G0188100,
ORGLA05G0020100, ORGLA04G0189600, ORGLA03G0090100, EPlOGLG00000002117, ORGLA04G0243400, ORGLA05G0102100, ORGLA05G0187500, ORGLA06G0022100, EPlOGLG00000006845, ORGLA05G0196300, ORGLA10G0132000, ORGLA06G0169700, ORGLA04G0131900, ORGLA07G0107300, ORGLA03G0095200, ORGLA03G0386700, ORGLA04G0147900, ORGLA11G0122300, ORGLA07G0259600, EPlOGLG00000022744, ORGLA04G0069200, EPlOGLG00000011227, ORGLA05G0128200, ORGLA06G0042600, ORGLA08G0158700,
ORGLA02G0163300, ORGLA05G0012800, EPlOGLG00000018611, ORGLA07G0238300, ORGLA01G0348700, ORGLA11G0188600, ORGLA04G0081100, ORGLA07G0037700, ORGLA06G0084600, ORGLA04G0014400, ORGLA03G0235800, ORGLA03G0123400, ORGLA03G0227200, ORGLA09G0138300, EPlOGLG00000031114, EPlOGLG00000009604, EPlOGLG00000039129, ORGLA01G0311600, ORGLA03G0234000, EPlOGLG00000001507, ORGLA09G0174400, ORGLA02G0103700, ORGLA01G0101200, ORGLA05G0229200, ORGLA02G0125500,
ORGLA11G0010800, ORGLA02G0306300, ORGLA12G0141900, ORGLA08G0131400, EPlOGLG00000034310, EPlOGLG00000029472, ORGLA05G0012600, EPlOGLG00000013949, ORGLA07G0053800, EPlOGLG00000008344, ORGLA06G0087500, ORGLA01G0260200, ORGLA05G0166600, ORGLA05G0036400, ORGLA04G0150100, ORGLA04G0077900, ORGLA07G0134600, ORGLA10G0118100, ORGLA07G0131800, ORGLA11G0156700, ORGLA08G0005900, ORGLA09G0010100, ORGLA01G0126600, ORGLA01G0408600, ORGLA05G0076900,
EPlOGLG00000021001, ORGLA11G0168900, ORGLA11G0032400, ORGLA03G0144900, ORGLA07G0036700, ORGLA03G0201400, ORGLA01G0338400, ORGLA03G0174600, ORGLA04G0100300, ORGLA01G0040200, ORGLA10G0032100, EPlOGLG00000012470, EPlOGLG00000003170, EPlOGLG00000029730, ORGLA05G0155800, ORGLA02G0165800, ORGLA02G0137000, ORGLA02G0081000, ORGLA02G0232500, ORGLA06G0021200, EPlOGLG00000021146, ORGLA06G0286200, ORGLA12G0114900, ORGLA08G0215200, ORGLA04G0182200,
EPlOGLG00000023950, ORGLA08G0139000, ORGLA04G0269300, ORGLA06G0031600, EPlOGLG00000036396, ORGLA03G0402000, ORGLA10G0094600, ORGLA08G0047200, EPlOGLG00000035617, EPlOGLG00000028563, ORGLA01G0098900, ORGLA07G0209300, ORGLA08G0071900, EPlOGLG00000020100, ORGLA06G0210700, EPlOGLG00000026022, ORGLA05G0018400, ORGLA02G0108300, EPlOGLG00000002393, ORGLA12G0178400, ORGLA02G0114100, ORGLA02G0241900, EPlOGLG00000015585, ORGLA05G0239700, ORGLA11G0155600,
EPlOGLG00000037853, ORGLA11G0041600, ORGLA06G0007000, ORGLA01G0312200, ORGLA10G0016200, EPlOGLG00000029333, ORGLA04G0256100, EPlOGLG00000008990, ORGLA07G0267200, ORGLA10G0072800, ORGLA04G0137600, ORGLA06G0257000, ORGLA08G0071500, EPlOGLG00000031233, ORGLA05G0126900, ORGLA01G0088700, ORGLA01G0262000, EPlOGLG00000029389, ORGLA07G0151700, EPlOGLG00000040354, ORGLA01G0385400, ORGLA10G0103800, ORGLA09G0153800, EPlOGLG00000034220, ORGLA10G0027700,
ORGLA03G0407500, ORGLA06G0158800, ORGLA02G0248800, ORGLA05G0068600, ORGLA12G0028200, ORGLA07G0207400, ORGLA03G0276300, EPlOGLG00000017561, ORGLA04G0128000, ORGLA09G0070500, EPlOGLG00000028470, EPlOGLG00000018623, EPlOGLG00000038198, ORGLA06G0155600, ORGLA03G0150400, ORGLA10G0117500, ORGLA02G0104500, EPlOGLG00000015196, ORGLA03G0391100, ORGLA01G0313100, ORGLA04G0216300, ORGLA01G0250400, ORGLA02G0284200, ORGLA12G0129000, ORGLA07G0247900,
ORGLA05G0091200, EPlOGLG00000000899, ORGLA02G0311700, ORGLA11G0219500, EPlOGLG00000003913, EPlOGLG00000027755, ORGLA12G0104300, EPlOGLG00000024986, ORGLA09G0049800, ORGLA08G0075900, ORGLA01G0343800, ORGLA02G0275000, ORGLA05G0033400, ORGLA08G0173200, ORGLA02G0277000, ORGLA03G0082400, ORGLA12G0032900, ORGLA03G0413300, ORGLA09G0156300, EPlOGLG00000000737, EPlOGLG00000033620, ORGLA03G0368600, EPlOGLG00000013864, ORGLA05G0228000, ORGLA04G0121900,
ORGLA05G0079700, ORGLA06G0046300, EPlOGLG00000011923, ORGLA05G0077100, ORGLA03G0327100, ORGLA12G0051900, ORGLA08G0158600, ORGLA02G0354300, ORGLA06G0016700, EPlOGLG00000001637, EPlOGLG00000034592, ORGLA11G0199000, EPlOGLG00000037711, EPlOGLG00000033629, ORGLA12G0097900, ORGLA07G0121500, ORGLA01G0324200, ORGLA11G0068900, ORGLA09G0123800, ORGLA05G0150500, ORGLA04G0127200, ORGLA12G0167700, ORGLA01G0256200, ORGLA06G0223000, EPlOGLG00000038509,
ORGLA01G0155900, ORGLA02G0256200, EPlOGLG00000021345, EPlOGLG00000031741, ORGLA12G0053100, ORGLA01G0391400, ORGLA04G0108900, ORGLA10G0131500, EPlOGLG00000027929, ORGLA03G0217300, ORGLA04G0002000, ORGLA01G0084700, EPlOGLG00000022401, EPlOGLG00000034326, ORGLA09G0053100, EPlOGLG00000037261, ORGLA05G0001900, ORGLA12G0090400, EPlOGLG00000026821, ORGLA11G0003300, EPlOGLG00000031125, ORGLA05G0057800, ORGLA02G0342900, ORGLA04G0225700, ORGLA10G0078000,
ORGLA02G0203400, ORGLA08G0057000, ORGLA01G0411600, ORGLA03G0073200, ORGLA06G0298600, ORGLA10G0080400, ORGLA08G0034700, ORGLA05G0212700, EPlOGLG00000038962, ORGLA01G0053000, ORGLA02G0151800, ORGLA07G0031000, ORGLA10G0100900, EPlOGLG00000010638, ORGLA03G0194500, ORGLA03G0035500, ORGLA07G0040800, ORGLA02G0164900, ORGLA03G0184700, EPlOGLG00000018153, ORGLA03G0040400, ORGLA08G0156100, ORGLA03G0009500, ORGLA01G0396700, ORGLA06G0079400,
EPlOGLG00000020086, ORGLA05G0215600, ORGLA05G0046000, ORGLA07G0118900, ORGLA07G0171500, ORGLA01G0241700, ORGLA02G0142400, ORGLA04G0064600, ORGLA08G0017700, EPlOGLG00000028355, ORGLA10G0019000, ORGLA03G0171000, ORGLA06G0202000, ORGLA04G0033800, ORGLA09G0173000, EPlOGLG00000011087, EPlOGLG00000015630, ORGLA10G0053900, ORGLA08G0162900, ORGLA05G0125400, ORGLA04G0116100, ORGLA01G0265500, ORGLA03G0098600, EPlOGLG00000013610, ORGLA01G0015600,
EPlOGLG00000020432, ORGLA03G0364900, ORGLA07G0223700, ORGLA11G0024800, EPlOGLG00000000811, ORGLA07G0155800, ORGLA07G0172300, ORGLA09G0142900, ORGLA05G0222400, EPlOGLG00000009824, ORGLA04G0138700, ORGLA10G0119600, ORGLA07G0130800, ORGLA04G0269900, EPlOGLG00000010401, ORGLA09G0144300, EPlOGLG00000007039, EPlOGLG00000038196, ORGLA06G0221600, ORGLA01G0247000, EPlOGLG00000033799, ORGLA01G0398800, EPlOGLG00000013635, ORGLA06G0043600, EPlOGLG00000031709,
ORGLA05G0128800, ORGLA06G0036700, ORGLA11G0155900, ORGLA03G0186800, ORGLA05G0173600, ORGLA12G0060300, EPlOGLG00000034203, EPlOGLG00000038584, ORGLA03G0182600, ORGLA03G0087300, ORGLA01G0335900, ORGLA08G0114300, ORGLA06G0096200, ORGLA04G0068500, ORGLA03G0198300, ORGLA02G0007000, ORGLA02G0334300, ORGLA01G0060000, EPlOGLG00000033631, ORGLA06G0061200, ORGLA05G0141100, EPlOGLG00000022315, ORGLA11G0097500, ORGLA12G0110900, EPlOGLG00000001887,
ORGLA02G0187400, EPlOGLG00000001640, EPlOGLG00000032989, EPlOGLG00000027082, ORGLA10G0006100, EPlOGLG00000024050, EPlOGLG00000019636, EPlOGLG00000006996, ORGLA03G0319500, ORGLA09G0049600, ORGLA02G0052400, EPlOGLG00000001628, ORGLA01G0404100, ORGLA08G0143500, EPlOGLG00000035814, ORGLA12G0035600, ORGLA12G0084100, ORGLA02G0131400, ORGLA06G0287200, ORGLA02G0104600, EPlOGLG00000037018, ORGLA08G0077000, ORGLA01G0155800, ORGLA07G0245300, ORGLA06G0135500,
ORGLA12G0151100, ORGLA02G0140200, ORGLA03G0351300, ORGLA07G0041300, ORGLA02G0240700, ORGLA05G0084500, ORGLA12G0079800, ORGLA11G0174900, EPlOGLG00000008084, ORGLA02G0212300, ORGLA03G0037900, ORGLA12G0043100, ORGLA02G0094300, ORGLA09G0022600, ORGLA02G0299900, EPlOGLG00000020160, ORGLA07G0019900, ORGLA03G0022800, EPlOGLG00000010824, EPlOGLG00000034180, ORGLA09G0151100, ORGLA06G0127700, ORGLA05G0061600, ORGLA11G0133600, ORGLA04G0263600,
EPlOGLG00000038227, EPlOGLG00000024616, EPlOGLG00000033927, ORGLA03G0357700, ORGLA09G0143700, ORGLA03G0336600, ORGLA03G0111700, ORGLA06G0212400, ORGLA01G0217500, ORGLA03G0121500, ORGLA08G0153200, ORGLA02G0207600, ORGLA11G0155800, ORGLA01G0208800, EPlOGLG00000019069, ORGLA01G0334300, ORGLA03G0210500, ORGLA06G0208200, EPlOGLG00000036296, ORGLA07G0123900, EPlOGLG00000019925, EPlOGLG00000032297, EPlOGLG00000037541, ORGLA01G0111300, EPlOGLG00000038162,
ORGLA10G0149500, ORGLA05G0081800, EPlOGLG00000019339, ORGLA03G0169000, EPlOGLG00000019891, EPlOGLG00000023770, ORGLA12G0050800, ORGLA05G0125000, EPlOGLG00000007651, ORGLA10G0029000, ORGLA01G0204900, ORGLA07G0185100, ORGLA07G0048600, ORGLA04G0022800, EPlOGLG00000028581, ORGLA08G0164200, ORGLA07G0007500, ORGLA06G0124400, ORGLA07G0001100, EPlOGLG00000021764, ORGLA01G0192300, ORGLA06G0011000, ORGLA11G0213200, EPlOGLG00000000834, ORGLA01G0282700,
ORGLA02G0353200, ORGLA08G0215600, ORGLA02G0007900, ORGLA10G0075500, EPlOGLG00000031778, ORGLA07G0182200, EPlOGLG00000031399, ORGLA12G0177300, ORGLA03G0294600, ORGLA03G0377800, ORGLA01G0391200, EPlOGLG00000012625, ORGLA01G0044500, ORGLA09G0113200, ORGLA08G0005300, ORGLA02G0209400, ORGLA06G0200600, ORGLA08G0135300, ORGLA09G0122400, ORGLA03G0024100, ORGLA10G0146800, ORGLA03G0093900, ORGLA02G0111300, ORGLA06G0045300, EPlOGLG00000019089,
ORGLA12G0135200, ORGLA04G0146500, ORGLA04G0136200, ORGLA05G0088500, ORGLA10G0030600, EPlOGLG00000017598, ORGLA09G0148400, EPlOGLG00000018475, ORGLA05G0011800, ORGLA02G0179500, ORGLA02G0065300, ORGLA04G0140400, ORGLA04G0048700, EPlOGLG00000011623, ORGLA03G0143300, ORGLA09G0110000, ORGLA03G0023800, ORGLA05G0050600, ORGLA08G0020600, ORGLA08G0159300, ORGLA09G0106900, ORGLA06G0252900, ORGLA05G0141600, ORGLA06G0160200, ORGLA08G0130200,
EPlOGLG00000035980, EPlOGLG00000032488, ORGLA01G0201200, EPlOGLG00000038166, EPlOGLG00000000977, EPlOGLG00000036123, ORGLA06G0009000, ORGLA05G0245400, ORGLA07G0264000, ORGLA12G0093500, ORGLA02G0116500, ORGLA03G0272100, ORGLA01G0227200, ORGLA02G0271100, ORGLA05G0059500, ORGLA02G0014800, ORGLA06G0145200, EPlOGLG00000020343, ORGLA09G0113400, EPlOGLG00000032646, ORGLA05G0140200, ORGLA06G0124900, ORGLA03G0121100, ORGLA03G0334400, ORGLA05G0221700,
ORGLA06G0169300, ORGLA12G0167800, ORGLA03G0130300, EPlOGLG00000001518, ORGLA05G0083900, ORGLA05G0109800, ORGLA10G0112600, ORGLA05G0069600, ORGLA01G0384400, ORGLA06G0008000, ORGLA09G0033200, ORGLA02G0238600, EPlOGLG00000025269, ORGLA07G0142400, EPlOGLG00000003945, EPlOGLG00000027047, ORGLA09G0117900, EPlOGLG00000001952, ORGLA02G0110700, ORGLA04G0038200, ORGLA03G0380500, ORGLA04G0107300, ORGLA01G0174200, ORGLA02G0157000, ORGLA11G0161400,
ORGLA05G0225800, ORGLA07G0193300, ORGLA06G0145300, ORGLA05G0041800, ORGLA05G0007700, ORGLA02G0010600, ORGLA05G0175200, ORGLA02G0306800, EPlOGLG00000030995, EPlOGLG00000012471, ORGLA06G0164000, EPlOGLG00000001602, EPlOGLG00000012905, ORGLA11G0090400, ORGLA03G0068000, ORGLA03G0292900, ORGLA03G0061500, ORGLA01G0390500, ORGLA04G0245300, ORGLA02G0119200, ORGLA10G0131000, ORGLA04G0095800, ORGLA02G0069400, EPlOGLG00000017803, ORGLA08G0219200,
ORGLA05G0105000, ORGLA01G0405000, ORGLA03G0352100, ORGLA04G0238800, ORGLA03G0345700, ORGLA08G0097900, ORGLA07G0129800, ORGLA03G0288400, ORGLA06G0197400, ORGLA01G0252900, ORGLA01G0022200, ORGLA04G0119400, ORGLA02G0268600, ORGLA07G0090300, ORGLA07G0132800, ORGLA08G0087500, ORGLA08G0162000, EPlOGLG00000033755, EPlOGLG00000025602, EPlOGLG00000039963, ORGLA02G0353000, ORGLA02G0030400, ORGLA10G0091400, ORGLA06G0207900, ORGLA02G0012700,
EPlOGLG00000033151, ORGLA03G0214500, ORGLA05G0230200, ORGLA11G0161600, ORGLA09G0109700, EPlOGLG00000003920, ORGLA12G0061000, ORGLA07G0196900, EPlOGLG00000017944, ORGLA07G0216400, ORGLA06G0139200, EPlOGLG00000018509, ORGLA08G0202600, ORGLA07G0010700, EPlOGLG00000034202, ORGLA03G0092600, EPlOGLG00000020210, ORGLA08G0116400, ORGLA07G0216700, ORGLA01G0115300, ORGLA10G0026800, ORGLA06G0143400, ORGLA06G0070500, ORGLA02G0036900, ORGLA05G0236300,
ORGLA12G0016300, ORGLA01G0116500, EPlOGLG00000032808, ORGLA07G0242000, ORGLA09G0070400, ORGLA09G0100900, ORGLA05G0219200, ORGLA11G0007000, EPlOGLG00000007096, ORGLA11G0155100, ORGLA06G0064900, ORGLA03G0240800, EPlOGLG00000025739, ORGLA10G0091500, ORGLA01G0338300, EPlOGLG00000006595, ORGLA06G0078700, EPlOGLG00000004989, ORGLA06G0209000, ORGLA12G0127200, EPlOGLG00000025273, ORGLA03G0355700, ORGLA01G0243200, ORGLA11G0154000, ORGLA09G0134100,
ORGLA01G0287700, ORGLA08G0114500, ORGLA04G0281300, ORGLA12G0165300, ORGLA01G0109600, ORGLA01G0337200, EPlOGLG00000016637, ORGLA04G0267200, ORGLA04G0060200, ORGLA03G0327300, ORGLA06G0164300, ORGLA06G0009200, EPlOGLG00000031386, ORGLA05G0039300, EPlOGLG00000038187, EPlOGLG00000016746, ORGLA08G0224200, EPlOGLG00000035146, COQ6, ORGLA05G0220000, ORGLA03G0113500, EPlOGLG00000013336, EPlOGLG00000010498, EPlOGLG00000020276, ORGLA10G0127900,
ORGLA01G0064900, ORGLA09G0067400, ORGLA08G0184700, ORGLA01G0095900, ORGLA07G0166800, EPlOGLG00000016424, ORGLA03G0179000, ORGLA05G0001300, ORGLA11G0175000, ORGLA06G0058400, ORGLA07G0164900, ORGLA01G0367900, ORGLA06G0069900, ORGLA01G0300800, ORGLA01G0147700, ORGLA03G0391500, ORGLA01G0131400, ORGLA01G0012600, ORGLA12G0049100, ORGLA03G0061400, ORGLA07G0264700, ORGLA01G0333400, ORGLA09G0142100, EPlOGLG00000018032, ORGLA07G0247200,
ORGLA09G0079800, EPlOGLG00000039450, EPlOGLG00000011475, ORGLA04G0140700, EPlOGLG00000001837, ORGLA03G0343900, ORGLA12G0043600, EPlOGLG00000034515, EPlOGLG00000003695, ORGLA12G0069000, ORGLA02G0002500, ORGLA11G0107000, ORGLA05G0142600, ORGLA07G0167200, ORGLA11G0134100, ORGLA08G0166300, ORGLA04G0126400, EPlOGLG00000014618, ORGLA05G0079300, ORGLA10G0063400, EPlOGLG00000023072, EPlOGLG00000018455, ORGLA07G0185900, ORGLA06G0282200, ORGLA07G0081200,
EPlOGLG00000011952, EPlOGLG00000003124, ORGLA03G0146700, ORGLA06G0138900, ORGLA03G0277800, ORGLA07G0216600, ORGLA01G0069800, ORGLA09G0100200, ORGLA08G0102300, EPlOGLG00000025480, ORGLA02G0179000, ORGLA04G0078500, ORGLA02G0185100, ORGLA05G0095700, EPlOGLG00000035473, EPlOGLG00000014995, ORGLA05G0200600, ORGLA07G0075200, EPlOGLG00000032566, ORGLA12G0133400, ORGLA10G0117000, ORGLA12G0046600, ORGLA12G0180400, EPlOGLG00000008479, EPlOGLG00000031321,
ORGLA02G0169200, ORGLA08G0216000, ORGLA03G0407400, ORGLA03G0142800, EPlOGLG00000007845, ORGLA11G0179200, EPlOGLG00000040969, ORGLA09G0117800, ORGLA05G0200400, ORGLA03G0053600, ORGLA12G0028300, ORGLA03G0301400, ORGLA04G0084600, ORGLA05G0011900, ORGLA12G0035500, ORGLA05G0020500, EPlOGLG00000017355, ORGLA01G0086100, ORGLA03G0032300, ORGLA07G0217200, ORGLA03G0370400, ORGLA03G0081500, ORGLA11G0108700, ORGLA02G0027900, EPlOGLG00000030528,
ORGLA05G0137000, ORGLA03G0163400, ORGLA05G0217500, ORGLA06G0033200, ORGLA09G0039300, ORGLA03G0069300, ORGLA09G0059600, ORGLA07G0017100, ORGLA06G0158100, ORGLA09G0014400, EPlOGLG00000034498, ORGLA07G0261400, ORGLA05G0077600, EPlOGLG00000032542, ORGLA11G0147600, ORGLA09G0135300, ORGLA09G0048400, EPlOGLG00000003916, ORGLA03G0224700, EPlOGLG00000022749, ORGLA01G0125900, ORGLA09G0119800, ORGLA02G0322800, ORGLA06G0041600, ORGLA03G0335500,
ORGLA10G0058300, ORGLA08G0029700, ORGLA06G0042000, ORGLA12G0001400, EPlOGLG00000025379, EPlOGLG00000002121, ORGLA03G0032900, ORGLA04G0157900, ORGLA01G0162700, ORGLA11G0089000, ORGLA05G0094700, ORGLA09G0102900, EPlOGLG00000034191, ORGLA08G0114000, ORGLA03G0096800, ORGLA01G0090800, ORGLA02G0242100, ORGLA07G0227400, ORGLA06G0154300, ORGLA01G0399200, EPlOGLG00000039860, EPlOGLG00000008165, EPlOGLG00000006094, ORGLA02G0317700, ORGLA09G0170900,
EPlOGLG00000032343, ORGLA08G0017200, ORGLA06G0071500, ORGLA03G0025900, EPlOGLG00000031342, ORGLA01G0058300, ORGLA12G0158000, ORGLA07G0090600, ORGLA04G0104400, ORGLA04G0257000, ORGLA10G0069800, ORGLA07G0132500, ORGLA09G0090600, ORGLA11G0196000, EPlOGLG00000003904, ORGLA03G0113000, EPlOGLG00000034473, ORGLA02G0327600, ORGLA01G0165100, ORGLA06G0101900, ORGLA01G0373400, ORGLA08G0133600, ORGLA07G0212000, ORGLA11G0159000, ORGLA01G0187500,
ORGLA06G0202400, EPlOGLG00000019979, ORGLA03G0051300, ORGLA03G0287300, ORGLA07G0217300, EPlOGLG00000008469, EPlOGLG00000033908, ORGLA02G0122700, EPlOGLG00000035077, ORGLA07G0073500, ORGLA08G0134100, ORGLA06G0046900, ORGLA05G0094400, EPlOGLG00000021722, ORGLA03G0273700, EPlOGLG00000024443, EPlOGLG00000001966, ORGLA03G0075900, ORGLA09G0065900, ORGLA02G0038100, ORGLA01G0295300, ORGLA12G0074400, ORGLA12G0144600, ORGLA09G0096600, EPlOGLG00000020959,
ORGLA01G0072600, EPlOGLG00000004582, EPlOGLG00000040706, ORGLA03G0347000, ORGLA05G0170400, ORGLA05G0164000, EPlOGLG00000008096, EPlOGLG00000020945, ORGLA02G0015500, ORGLA10G0081500, EPlOGLG00000033830, ORGLA01G0092000, ORGLA05G0180500, ORGLA09G0054700, ORGLA01G0388100, EPlOGLG00000004381, ORGLA03G0170300, EPlOGLG00000014984, ORGLA03G0191700, ORGLA01G0098100, ORGLA02G0235500, EPlOGLG00000031396, ORGLA04G0015400, ORGLA07G0091100, ORGLA01G0180800,
ORGLA08G0091400, EPlOGLG00000029221, ORGLA07G0201400, ORGLA03G0077700, EPlOGLG00000012828, ORGLA12G0014600, ORGLA09G0117600, ORGLA01G0294100, ORGLA01G0293800, ORGLA04G0188000, EPlOGLG00000032319, ORGLA05G0199900, ORGLA10G0121200, ORGLA02G0057000, ORGLA04G0139800, ORGLA02G0256000, EPlOGLG00000012257, EPlOGLG00000041016, ORGLA12G0126800, ORGLA03G0057600, EPlOGLG00000032152, ORGLA02G0251500, ORGLA05G0158600, ORGLA01G0121500, ORGLA03G0023600,
ORGLA11G0108100, ORGLA01G0070500, ORGLA04G0256200, ORGLA01G0359900, ORGLA04G0098000, ORGLA11G0054000, ORGLA02G0308200, ORGLA01G0231600, ORGLA08G0069500, EPlOGLG00000034490, ORGLA09G0037000, ORGLA03G0011000, ORGLA06G0024500, ORGLA01G0327700, ORGLA03G0042800, ORGLA05G0225400, ORGLA08G0149300, EPlOGLG00000025755, ORGLA06G0056800, ORGLA03G0171300, ORGLA06G0177300, EPlOGLG00000002294, ORGLA11G0221300, ORGLA01G0273600, EPlOGLG00000026806,
ORGLA06G0012900, ORGLA11G0214500, ORGLA11G0001100, ORGLA02G0320600, ORGLA12G0010600, ORGLA08G0215300, ORGLA09G0096000, ORGLA03G0231200, ORGLA01G0177000, ORGLA04G0118600, ORGLA12G0156400, ORGLA02G0247200, ORGLA01G0041300, ORGLA07G0002100, ORGLA05G0087100, ORGLA01G0314600, ORGLA06G0236700, ORGLA08G0114600, EPlOGLG00000013912, ORGLA05G0166700, ORGLA03G0166400, ORGLA05G0170900, EPlOGLG00000032543, ORGLA11G0115100, EPlOGLG00000037052,
ORGLA03G0261300, ORGLA03G0390100, ORGLA11G0038900, ORGLA12G0184900, ORGLA06G0172700, ORGLA03G0220400, EPlOGLG00000033452, ORGLA01G0240900, ORGLA04G0050800, EPlOGLG00000001933, ORGLA09G0128200, ORGLA03G0118700, ORGLA03G0116400, ORGLA06G0090200, ORGLA01G0065400, ORGLA07G0214500, ORGLA10G0020300, ORGLA03G0133100, ORGLA03G0409500, EPlOGLG00000040403, EPlOGLG00000040042, ORGLA04G0278800, ORGLA06G0179700, ORGLA11G0010600, ORGLA03G0381200,
ORGLA03G0075200, ORGLA07G0101200, ORGLA10G0140800, ORGLA12G0029700, ORGLA02G0014600, ORGLA07G0087400, ORGLA02G0325100, EPlOGLG00000008063, EPlOGLG00000024618, ORGLA07G0054200, ORGLA03G0218600, ORGLA04G0207700, ORGLA03G0065400, EPlOGLG00000004203, ORGLA02G0170600, ORGLA02G0104200, ORGLA06G0032500, ORGLA10G0036300, ORGLA02G0173400, ORGLA02G0295700, ORGLA07G0115100, ORGLA04G0092900, EPlOGLG00000019949, ORGLA06G0023800, ORGLA12G0033100,
ORGLA06G0110300, ORGLA06G0025700, ORGLA10G0163400, ORGLA06G0182900, ORGLA01G0025200, EPlOGLG00000039511, ORGLA02G0163200, EPlOGLG00000032209, ORGLA02G0236600, EPlOGLG00000034406, ORGLA08G0234900, ORGLA04G0154600, EPlOGLG00000014806, EPlOGLG00000034570, ORGLA08G0028100, ORGLA09G0143300, ORGLA10G0072200, ORGLA07G0147700, ORGLA05G0195500, ORGLA08G0123900, EPlOGLG00000030176, ORGLA08G0065900, ORGLA03G0312600, ORGLA05G0216600, ORGLA08G0089800,
ORGLA02G0042400, ORGLA12G0068300, ORGLA08G0057300, ORGLA10G0065100, ORGLA10G0076900, ORGLA07G0243400, EPlOGLG00000032285, ORGLA02G0203500, ORGLA06G0265700, ORGLA06G0104000, ORGLA02G0161800, ORGLA02G0159700, ORGLA03G0254500, ORGLA02G0103400, EPlOGLG00000009526, ORGLA10G0017800, ORGLA06G0068500, ORGLA12G0174200, EPlOGLG00000032329, ORGLA03G0046300, ORGLA02G0359400, ORGLA02G0284900, ORGLA02G0130200, EPlOGLG00000027150, ORGLA03G0393600,
EPlOGLG00000037582, EPlOGLG00000033108, ORGLA03G0162500, EPlOGLG00000032655, ORGLA01G0217400, ORGLA01G0220300, ORGLA02G0094400, ORGLA06G0219000, ORGLA01G0365700, EPlOGLG00000001885, ORGLA02G0050500, ORGLA07G0142700, ORGLA05G0143600, ORGLA01G0081500, ORGLA05G0068800, ORGLA01G0166200, EPlOGLG00000009007, EPlOGLG00000033856, EPlOGLG00000011875, ORGLA03G0046000, EPlOGLG00000022371, EPlOGLG00000015029, EPlOGLG00000018689, ORGLA10G0110900, EPlOGLG00000038896,
ORGLA08G0040200, ORGLA10G0015000, EPlOGLG00000028228, ORGLA06G0166700, ORGLA07G0146600, EPlOGLG00000018051, ORGLA05G0172800, ORGLA05G0175900, ORGLA02G0040300, EPlOGLG00000033853, EPlOGLG00000041045, ORGLA04G0133500, EPlOGLG00000007492, EPlOGLG00000031237, ORGLA11G0037600, ORGLA08G0230600, ORGLA04G0224700, ORGLA01G0010700, ORGLA01G0160700, ORGLA06G0200300, ORGLA03G0405900, EPlOGLG00000011326, ORGLA05G0161900, EPlOGLG00000015956, EPlOGLG00000038157,
ORGLA04G0201300, ORGLA02G0134400, ORGLA08G0185500, ORGLA05G0001500, ORGLA10G0087700, ORGLA09G0102000, ORGLA08G0181400, EPlOGLG00000002636, EPlOGLG00000033639, ORGLA12G0071700, EPlOGLG00000012075, ORGLA02G0309500, EPlOGLG00000013861, ORGLA01G0126400, ORGLA10G0119000, ORGLA03G0251800, ORGLA02G0228300, ORGLA08G0176400, ORGLA05G0033000, ORGLA02G0202200, ORGLA02G0054100, ORGLA02G0193800, ORGLA10G0044200, ORGLA02G0160300, ORGLA06G0110400,
ORGLA08G0081200, ORGLA12G0167500, ORGLA02G0070600, ORGLA11G0019100, ORGLA10G0002500, EPlOGLG00000003767, ORGLA06G0189800, ORGLA03G0207700, ORGLA07G0105300, ORGLA03G0296800, ORGLA04G0021800, ORGLA05G0146200, ORGLA04G0081300, ORGLA12G0083200, ORGLA03G0280300, ORGLA01G0069400, ORGLA07G0240000, ORGLA07G0185500, ORGLA06G0152700, ORGLA05G0115900, ORGLA05G0224400, ORGLA06G0288100, ORGLA11G0187500, ORGLA04G0114100, ORGLA01G0000300,
ORGLA01G0190200, ORGLA03G0388300, EPlOGLG00000021556, ORGLA02G0121900, ORGLA01G0219100, ORGLA08G0039700, ORGLA01G0398400, ORGLA03G0053300, ORGLA04G0231300, ORGLA02G0082700, ORGLA04G0000900, ORGLA08G0063100, ORGLA06G0056700, ORGLA12G0121800, ORGLA07G0128500, ORGLA01G0350400, ORGLA01G0301100, ORGLA01G0043900, ORGLA12G0151700, ORGLA01G0319500, ORGLA05G0129600, EPlOGLG00000036415, ORGLA12G0011800, ORGLA10G0091100, ORGLA04G0112000,
ORGLA07G0012200, ORGLA12G0047000, ORGLA08G0155100, ORGLA07G0228000, ORGLA02G0007200, ORGLA09G0132700, ORGLA04G0268700, EPlOGLG00000001983, ORGLA08G0059400, ORGLA11G0033900, ORGLA02G0347500, EPlOGLG00000019242, ORGLA01G0180300, ORGLA04G0146600, EPlOGLG00000023209, EPlOGLG00000012652, ORGLA04G0056900, ORGLA01G0011800, ORGLA02G0034600, ORGLA03G0261100, EPlOGLG00000030087, ORGLA04G0106800, ORGLA07G0005400, EPlOGLG00000023925, ORGLA08G0004000,
ORGLA10G0141800, ORGLA02G0088700, ORGLA04G0177100, ORGLA06G0238500, ORGLA07G0118600, EPlOGLG00000012935, EPlOGLG00000020236, EPlOGLG00000005102, EPlOGLG00000017773, ORGLA07G0241500, EPlOGLG00000010403, ORGLA07G0039600, ORGLA12G0017700, ORGLA03G0036400, ORGLA01G0233400, ORGLA02G0258700, ORGLA07G0011100, ORGLA02G0047800, ORGLA05G0220300, ORGLA03G0157800, ORGLA01G0385600, ORGLA05G0228100, ORGLA04G0185700, EPlOGLG00000003160, ORGLA06G0192500,
ORGLA09G0163100, ORGLA06G0080600, ORGLA07G0046400, ORGLA02G0041200, ORGLA07G0020800, ORGLA08G0228800, ORGLA10G0151700, ORGLA08G0007100, ORGLA08G0073000, ORGLA03G0265200, ORGLA09G0017200, ORGLA09G0131600, ORGLA03G0077200, ORGLA04G0143800, ORGLA06G0226600, EPlOGLG00000010150, ORGLA06G0076800, ORGLA02G0081700, ORGLA08G0144600, ORGLA03G0007300, EPlOGLG00000005652, ORGLA02G0003100, EPlOGLG00000040625, ORGLA01G0347200, ORGLA12G0131200,
ORGLA01G0061800, EPlOGLG00000004171, EPlOGLG00000019539, ORGLA04G0281500, EPlOGLG00000002351, ORGLA05G0214600, ORGLA12G0048700, ORGLA02G0023800, EPlOGLG00000028843, ORGLA06G0045600, ORGLA10G0102700, ORGLA01G0016400, ORGLA06G0022000, ORGLA05G0086600, ORGLA03G0265700, EPlOGLG00000016777, ORGLA06G0122400, ORGLA07G0211100, ORGLA06G0000900, ORGLA03G0386200, ORGLA04G0238300, EPlOGLG00000004126, ORGLA11G0044600, EPlOGLG00000025383, ORGLA09G0129600,
EPlOGLG00000034190, ORGLA07G0043700, ORGLA02G0252600, ORGLA03G0020300, ORGLA12G0136200, EPlOGLG00000008845, ORGLA02G0353900, ORGLA05G0153800, ORGLA09G0181400, ORGLA08G0220100, ORGLA01G0024400, ORGLA02G0013500, ORGLA09G0040300, ORGLA08G0003900, EPlOGLG00000025700, ORGLA11G0110300, ORGLA02G0336300, EPlOGLG00000039332, EPlOGLG00000020153, ORGLA06G0003900, EPlOGLG00000033198, EPlOGLG00000021567, ORGLA01G0344300, ORGLA02G0120900, EPlOGLG00000007316,
ORGLA03G0026400, ORGLA08G0021800, EPlOGLG00000011812, ORGLA01G0026000, EPlOGLG00000018727, ORGLA07G0226300, ORGLA02G0166300, EPlOGLG00000029392, EPlOGLG00000002446, EPlOGLG00000040607, ORGLA12G0053400, ORGLA05G0124800, EPlOGLG00000017314, EPlOGLG00000011523, EPlOGLG00000005236, ORGLA02G0304700, ORGLA05G0210300, ORGLA04G0137300, ORGLA08G0046500, ORGLA06G0117500, ORGLA03G0186100, ORGLA09G0099300, ORGLA04G0206000, ORGLA09G0124900, ORGLA08G0129500,
ORGLA03G0093500, ORGLA03G0110800, ORGLA10G0043100, ORGLA08G0085700, ORGLA08G0220200, ORGLA02G0249800, ORGLA02G0075700, ORGLA03G0358000, EPlOGLG00000024483, ORGLA10G0041100, ORGLA07G0032800, ORGLA03G0332500, EPlOGLG00000032611, EPlOGLG00000026443, ORGLA01G0131000, ORGLA04G0203100, ORGLA08G0066600, ORGLA02G0021200, ORGLA01G0177300, ORGLA06G0284900, ORGLA04G0097700, EPlOGLG00000031994, EPlOGLG00000019384, ORGLA01G0263900, ORGLA06G0127400,
EPlOGLG00000034176, ORGLA08G0235200, ORGLA02G0325600, ORGLA01G0337000, EPlOGLG00000011883, EPlOGLG00000020676, ORGLA01G0392200, EPlOGLG00000029419, EPlOGLG00000036645, ORGLA10G0144500, ORGLA05G0097300, ORGLA06G0034700, EPlOGLG00000038948, ORGLA05G0198900, ORGLA04G0022700, ORGLA05G0025500, ORGLA01G0171700, ORGLA02G0000300, ORGLA01G0378400, ORGLA04G0134800, EPlOGLG00000028566, ORGLA08G0230300, ORGLA03G0175800, EPlOGLG00000007911, ORGLA02G0041500

Regulon: ORGLA08G0193700 targets
